Regulon: evm.TU.supercontig_64.115 targets
Species: Carica papaya
Database: PlantRegMap
Method: promoter scan with the factor's binding motif, no further support

Genes with the motif in their promoter (209):
evm.TU.supercontig_148.15, evm.TU.supercontig_144.19, evm.TU.supercontig_67.68, evm.TU.supercontig_74.84, evm.TU.supercontig_116.36, evm.TU.supercontig_142.50, evm.TU.supercontig_120.36, evm.TU.supercontig_70.50, evm.TU.supercontig_14.24, gevm.TU.contig_30992.3, evm.TU.supercontig_23.113, evm.TU.supercontig_736.3, evm.TU.contig_47433, evm.TU.supercontig_80.19, evm.TU.supercontig_92.82, evm.TU.supercontig_300.4, evm.TU.supercontig_395.5, gevm.TU.contig_47264.2, evm.TU.supercontig_34.135, evm.TU.supercontig_85.132, evm.TU.supercontig_1218.2, evm.TU.supercontig_82.53, gevm.TU.contig_36130.1, evm.TU.supercontig_1474.1, evm.TU.supercontig_187.9,
evm.TU.supercontig_208.9, evm.TU.supercontig_126.15, evm.TU.supercontig_34.219, evm.TU.supercontig_18.29, evm.TU.supercontig_14.194, evm.TU.supercontig_12.97, evm.TU.supercontig_84.77, evm.TU.supercontig_127.3, evm.TU.supercontig_116.79, evm.TU.supercontig_24.17, evm.TU.supercontig_736.1, evm.TU.supercontig_38.44, evm.TU.supercontig_149.2, evm.TU.supercontig_45.55, evm.TU.supercontig_190.11, evm.TU.supercontig_104.106, evm.TU.supercontig_282.2, evm.TU.supercontig_95.79, evm.TU.supercontig_62.62, evm.TU.supercontig_44.87, evm.TU.supercontig_122.29, evm.TU.contig_32583, evm.TU.supercontig_12.39, evm.TU.supercontig_107.52, evm.TU.contig_46715,
evm.TU.supercontig_2.94, evm.TU.supercontig_79.25, evm.TU.supercontig_55.42, evm.TU.supercontig_14.149, evm.TU.supercontig_73.41, evm.TU.supercontig_46.73, evm.TU.supercontig_15.45, evm.TU.supercontig_3091.1, evm.TU.contig_32252, evm.TU.supercontig_23.136, evm.TU.supercontig_19.245, gevm.TU.contig_28700.2, evm.TU.supercontig_25.132, gevm.TU.contig_34179.2, evm.TU.supercontig_107.55, evm.TU.supercontig_115.14, evm.TU.supercontig_107.53, evm.TU.supercontig_179.1, evm.TU.contig_36644, evm.TU.supercontig_171.28, evm.TU.supercontig_10.235, evm.TU.supercontig_68.24, evm.TU.supercontig_42.23, evm.TU.supercontig_1019.1, evm.TU.supercontig_2.106,
evm.TU.supercontig_163.30, evm.TU.supercontig_46.5, evm.TU.supercontig_559.1, evm.TU.supercontig_26.280, evm.TU.supercontig_157.37, evm.TU.contig_41620, evm.TU.supercontig_55.153, evm.TU.supercontig_904.6, evm.TU.supercontig_5.177, evm.TU.supercontig_94.33, evm.TU.supercontig_18.21, evm.TU.supercontig_40.104, evm.TU.supercontig_128.63, evm.TU.supercontig_13.245, evm.TU.supercontig_362.2, evm.TU.supercontig_56.34, evm.TU.supercontig_24.5, evm.TU.supercontig_20.117, evm.TU.supercontig_6.184, evm.TU.supercontig_98.20, evm.TU.supercontig_70.17, evm.TU.supercontig_75.85, evm.TU.supercontig_112.60, evm.TU.supercontig_55.152, evm.TU.supercontig_12.251,
evm.TU.supercontig_23.96, evm.TU.supercontig_4.169, evm.TU.supercontig_19.238, evm.TU.supercontig_6.261, evm.TU.supercontig_2754.1, evm.TU.supercontig_18.109, evm.TU.supercontig_53.165, evm.TU.contig_47210, evm.TU.supercontig_5.218, evm.TU.supercontig_26.121, evm.TU.supercontig_4.80, gevm.TU.contig_27934.1, evm.TU.supercontig_106.39, evm.TU.supercontig_90.54, evm.TU.supercontig_44.124, evm.TU.supercontig_20.183, evm.TU.supercontig_116.51, evm.TU.supercontig_26.273, evm.TU.supercontig_20.90, evm.TU.supercontig_46.172, evm.TU.supercontig_90.15, evm.TU.supercontig_10.92, evm.TU.supercontig_13.292, evm.TU.supercontig_3.407, evm.TU.supercontig_1.10,
evm.TU.supercontig_123.44, evm.TU.supercontig_80.21, evm.TU.supercontig_107.83, evm.TU.contig_32225, evm.TU.supercontig_107.77, evm.TU.supercontig_136.62, evm.TU.supercontig_42.21, evm.TU.supercontig_89.57, evm.TU.supercontig_13.26, evm.TU.supercontig_45.30, evm.TU.supercontig_134.16, evm.TU.supercontig_2485.2, evm.TU.supercontig_26.150, evm.TU.supercontig_1.208, evm.TU.supercontig_82.55, evm.TU.supercontig_165.22, evm.TU.contig_39447, evm.TU.contig_39603, evm.TU.supercontig_64.62, evm.TU.supercontig_169.16, evm.TU.contig_40033, evm.TU.supercontig_2.317, evm.TU.supercontig_53.75, evm.TU.supercontig_1200.2, evm.TU.supercontig_95.18,
evm.TU.supercontig_126.31, evm.TU.supercontig_66.101, evm.TU.supercontig_12.249, evm.TU.supercontig_26.75, evm.TU.supercontig_792.3, evm.TU.supercontig_15.78, evm.TU.supercontig_13.237, evm.TU.supercontig_2658.1, evm.TU.supercontig_8.116, evm.TU.supercontig_190.16, evm.TU.supercontig_6.380, evm.TU.supercontig_75.84, evm.TU.supercontig_199.22, evm.TU.supercontig_21.218, evm.TU.supercontig_83.85, evm.TU.supercontig_88.48, evm.TU.supercontig_58.95, evm.TU.supercontig_79.8, evm.TU.supercontig_94.23, evm.TU.supercontig_76.30, evm.TU.supercontig_6.98, gevm.TU.contig_40543.1, evm.TU.supercontig_198.12, evm.TU.supercontig_23.50, evm.TU.supercontig_107.105,
evm.TU.supercontig_968.1, evm.TU.supercontig_47.6, evm.TU.supercontig_775.2, evm.TU.supercontig_25.193, evm.TU.supercontig_119.29, evm.TU.supercontig_278.2, evm.TU.supercontig_8.140, evm.TU.supercontig_122.2, evm.TU.supercontig_76.11, evm.TU.supercontig_29.105, evm.TU.supercontig_298.2, evm.TU.supercontig_129.49, evm.TU.supercontig_179.31, evm.TU.supercontig_30.132, evm.TU.supercontig_64.157, evm.TU.supercontig_193.12, evm.TU.supercontig_58.134, evm.TU.supercontig_123.17, evm.TU.supercontig_48.39, evm.TU.supercontig_42.169, evm.TU.supercontig_6.377, evm.TU.supercontig_73.53, evm.TU.supercontig_44.52, evm.TU.supercontig_3.42, evm.TU.supercontig_11.134,
evm.TU.supercontig_12.205, evm.TU.supercontig_18.178, evm.TU.supercontig_54.71, evm.TU.supercontig_18.241, evm.TU.supercontig_29.191, evm.TU.supercontig_42.146, evm.TU.supercontig_220.5, evm.TU.supercontig_44.79, evm.TU.supercontig_302.3
